# Coenzyme metabolism > thiamine pyrophosphate biosynthesis

Organism: Oryza brachyantha
Source: MapMan bin assignment (PLAZA 5.0)

Coenzyme metabolism > thiamine pyrophosphate biosynthesis > hydroxymethylpyrimidine diphosphate biosynthesis (3):
OB03G36800, OB12G15100, OB08G30830

Coenzyme metabolism > thiamine pyrophosphate biosynthesis > thiazole biosynthesis (2):
- LOC102709384 (thiamine thiazole synthase 2, chloroplastic)
- OB01G25090

Coenzyme metabolism > thiamine pyrophosphate biosynthesis > thiamine diphosphokinase (3):
LOC102715115, LOC102717192, OB01G51910

Identifier: 7.2
Parent bin: Coenzyme metabolism
Child terms with annotated genes: Coenzyme metabolism > thiamine pyrophosphate biosynthesis > hydroxymethylpyrimidine diphosphate biosynthesis (3); Coenzyme metabolism > thiamine pyrophosphate biosynthesis > thiazole biosynthesis (2); Coenzyme metabolism > thiamine pyrophosphate biosynthesis > thiamine diphosphokinase (3)
